Photosynthesis > photophosphorylation > photosystem II > assembly > assembly factor (LPA3)
Cucumis sativus L., MapMan bin assignment (PLAZA 5.0)

Identifier: 1.1.1.3.3
Parent bin: Photosynthesis > photophosphorylation > photosystem II > assembly

Genes assigned to this bin (1):
- CsaV3_7G031880
